Reactions with no subsystem in Brevefilum fermentans
Subsystem of EMBL GEMs Brevefilum fermentans, a genome-scale metabolic model of Brevefilum fermentans. It holds 13 reactions and 9 genes.

- 2-Hydroxyhepta-2-4-dienedioate <=> 2-Oxohept-3-ene-1,7-dioate in the cytosol. 2-hydroxyhepta-2,4-diene-1,7-dioate isomerase, no gene assigned.
- Acetoacetyl-CoA + Acetyl-CoA + H2O => Coenzyme A + H+ + Hydroxymethylglutaryl CoA in the cytosol. Hydroxymethylglutaryl CoA synthase (ir) (EC 2.3.3.10), encoded by WP_087861221.1.
- 2 H+ + 2 Nicotinamide adenine dinucleotide phosphate - reduced + Hydroxymethylglutaryl CoA => Coenzyme A + 2 Nicotinamide adenine dinucleotide phosphate + R Mevalonate in the cytosol. Hydroxymethylglutaryl CoA reductase (ir) (EC 1.1.1.34), encoded by WP_087861220.1.
- Nicotinate D-ribonucleotide + Diphosphate <=> H+ + Nicotinate + 5-Phospho-alpha-D-ribose 1-diphosphate in the cytosol. Nicotinate phosphoribosyltransferase, encoded by WP_087861686.1.
- H+ + Nicotinamide adenine dinucleotide - reduced + O2 => Hydrogen peroxide + Nicotinamide adenine dinucleotide in the cytosol. NADH oxidase (EC 1.6.3.3), encoded by WP_087861341.1 and WP_087861342.1.
- 3-Phospho-D-glyceroyl phosphate + ADP <=> 3-Phospho-D-glycerate + ATP in the cytosol. Phosphoglycerate kinase, encoded by WP_087861584.1.
- 3-Phospho-D-glycerate <=> D-Glycerate 2-phosphate in the cytosol. Phosphoglycerate mutase (EC 5.4.2.12), encoded by WP_087861757.1.
- 2 Reduced glutathione + S-Sulfo-L-cysteine <=> L-Cysteine + Oxidized glutathione + H+ + Sulfite in the cytosol. SCYSSL, no gene assigned.
- 0.000215957 10-Formyltetrahydrofolate + 0.497466 L-Alanine + 0.000215957 S-Adenosyl-L-methionine + 0.286451 L-Arginine + 0.233442 L-Asparagine + 0.233442 L-Aspartate + 52.4155 ATP + 0.00504062 Calcium + 0.00504062 Chloride + 0.000557809 Coenzyme A + 9.68419e-05 Co2+ + 0.129292 CTP + 0.000686609 Cu2+ + 0.0886878 L-Cysteine + 0.0253397 DATP + 0.0261638 DCTP + 0.0261638 DGTP + 0.0253397 DTTP + 0.000215957 Flavin adenine dinucleotide oxidized + 0.00650293 Fe2+ + 0.00756142 Fe3+ + 0.254849 L-Glutamine + 0.254849 L-Glutamate + 0.59329 Glycine + 0.208303 GTP + 47.0666 H2O + 0.0917461 L-Histidine + 0.281354 L-Isoleucine + 0.189029 Potassium + 0.436303 L-Leucine + 0.332324 L-Lysine + 0.148832 L-Methionine + 0.00840103 Magnesium + 0.000215957 5,10-Methylenetetrahydrofolate + 0.000669178 Mn2+ + 9.68419e-05 Menaquinol 8 + 0.00177318 Nicotinamide adenine dinucleotide + 0.000432883 Nicotinamide adenine dinucleotide phosphate + 0.179414 L-Phenylalanine + 0.214074 L-Proline + 0.000215957 Pyridoxal 5'-phosphate + 0.000215957 Riboflavin + 0.208977 L-Serine + 0.004201 Sulfate + 0.000215957 5,6,7,8-Tetrahydrofolate + 0.000215957 Thiamine diphosphate + 0.245675 L-Threonine + 0.0550478 L-Tryptophan + 0.133541 L-Tyrosine + 0.0968419 Undecaprenyl-diphospho-N-acetylmuramoyl-(N-acetylglucosamine)-L-ala-D-glu-meso-2,6-diaminopimeloyl-D-ala-D-ala + 0.139553 UTP + 0.409798 L-Valine + 0.000330231 Zinc => 52.2462 ADP + 52.2462 H+ + 52.242 Phosphate + 0.749462 Diphosphate in the cytosol. Biomass reaction, no gene assigned.
- Acetaldehyde + H2O + Ferredoxin (oxidized form 4:2) => Acetate + 3 H+ + Ferredoxin (reduced form 4:2) in the cytosol. Acetaldehyde:ferredoxin oxidoreductase, encoded by WP_087862161.1.
- H+ + Nicotinamide adenine dinucleotide - reduced + 2 Nicotinamide adenine dinucleotide phosphate + Ferredoxin (reduced form 4:2) => Nicotinamide adenine dinucleotide + 2 Nicotinamide adenine dinucleotide phosphate - reduced + Ferredoxin (oxidized form 4:2) in the cytosol. Ferredoxin : nadp reductase, encoded by WP_087862520.1.
- L-Glutamate + Mercaptopyruvate => 2-Oxoglutarate + L-Cysteine in the cytosol. Cysteine transaminase irreversible (EC 2.6.1.3), no gene assigned.
- LL-2,6-Diaminoheptanedioate + 2-Oxoglutarate => L-Glutamate + H+ + H2O + 2,3,4,5-Tetrahydrodipicolinate in the cytosol. LL-diaminopimelate aminotransferase (EC 2.6.1.83), no gene assigned.